Clusters of the STRING functional association network
Organism: Calidris pugnax
Each line gives the genes, then the name.

FGD6 (FYVE, RhoGEF and PH domain containing 6); HERC1 (HECT and RLD domain containing E3 ubiquitin protein ligase family memb); DOCK9 (Dedicator of cytokinesis 9); DOCK11 (Dedicator of cytokinesis 11); DOCK7 (Dedicator of cytokinesis 7); TMOD4 (Tropomodulin 4); DOCK8 (Dedicator of cytokinesis 8); ARHGEF16 (Rho guanine nucleotide exchange factor 16); DOCK10 (Dedicator of cytokinesis 10); LRCH3 (Leucine rich repeats and calponin homology domain containing 3); CRYBB1 (Beta-crystallin B1) -> Mixed, incl. C2 domain in Dock180 and Zizimin proteins, and Tropomodulin
HERC1 (HECT and RLD domain containing E3 ubiquitin protein ligase family memb); DOCK9 (Dedicator of cytokinesis 9); DOCK11 (Dedicator of cytokinesis 11); DOCK10 (Dedicator of cytokinesis 10); CRYBB1 (Beta-crystallin B1) -> C2 domain in Dock180 and Zizimin proteins, and Beta/gamma crystallins
LOC106900535 (DENN domain-containing protein 4B-like); ENSCPUP00000003403 (annotation not available); ENSCPUP00000003408 (annotation not available); SNX31 (Sorting nexin 31); SNX5 (Sorting nexin 5); SNX1 (Sorting nexin 1); SNX22 (Sorting nexin 22); SORCS3 (Sortilin related VPS10 domain containing receptor 3); SNX8 (Sorting nexin 8); SNX7 (Sorting nexin 7); RCSD1 (RCSD domain containing 1); TBC1D23 (TBC1 domain family member 23); SNX21 (Sorting nexin family member 21); LOC106889194 (Vacuolar protein sorting-associated protein 29-like); DENND4C (DENN domain containing 4C); WASHC3 (WASH complex subunit 3); ANKFY1 (Ankyrin repeat and FYVE domain containing 1); VPS29 (VPS29 retromer complex component); WASHC5 (WASH complex subunit 5); LOC106897459 (WASH complex subunit FAM21A-like); SNX3 (Sorting nexin 3); LOC106885440 (dnaJ homolog subfamily C member 13); SNX14 (Sorting nexin 14); SNX24 (Sorting nexin 24); SNX2 (Sorting nexin 2); TBC1D5 (TBC1 domain family member 5); SNX10 (Sorting nexin 10); LOC106888360 (Uncharacterized protein F13E9.13, mitochondrial-like); C19orf12 (Chromosome unknown open reading frame, human C19orf12); VPS35 (VPS35 retromer complex component); VPS26A (VPS26, retromer complex component A); SNX27 (Sorting nexin 27); SNX13 (Sorting nexin 13); ANKRD50 (Ankyrin repeat domain 50); DENND5A (DENN domain containing 5A); SNX20 (Sorting nexin 20); SNX30 (Sorting nexin family member 30); SNX12 (Sorting nexin 12); SNX11 (Sorting nexin 11); ENSCPUP00000021809 (annotation not available); SLC35D1 (UDP-N-acetylglucosamine/UDP-glucose/GDP-mannose transporter-like); WASHC4 (WASH complex subunit 4); SNX25 (Sorting nexin 25); ENSCPUP00000022782 (annotation not available); SNX4 (Sorting nexin 4); DENND4A (DENN domain containing 4A); SNX17 (Sorting nexin 17); CCDC84 (Coiled-coil domain containing 84); FKBP15 (FKBP prolyl isomerase 15); VPS26B (VPS26, retromer complex component B); WASHC1 (WAS protein family homolog 1); DENND5B (DENN domain containing 5B) -> Mixed, incl. PhoX homologous domain, present in p47phox and p40phox., and Retromer complex
LOC106900535 (DENN domain-containing protein 4B-like); ENSCPUP00000003403 (annotation not available); ENSCPUP00000003408 (annotation not available); SNX31 (Sorting nexin 31); SNX5 (Sorting nexin 5); SNX1 (Sorting nexin 1); SORCS3 (Sortilin related VPS10 domain containing receptor 3); SNX8 (Sorting nexin 8); SNX7 (Sorting nexin 7); RCSD1 (RCSD domain containing 1); TBC1D23 (TBC1 domain family member 23); LOC106889194 (Vacuolar protein sorting-associated protein 29-like); DENND4C (DENN domain containing 4C); WASHC3 (WASH complex subunit 3); ANKFY1 (Ankyrin repeat and FYVE domain containing 1); VPS29 (VPS29 retromer complex component); WASHC5 (WASH complex subunit 5); LOC106897459 (WASH complex subunit FAM21A-like); SNX3 (Sorting nexin 3); LOC106885440 (dnaJ homolog subfamily C member 13); SNX2 (Sorting nexin 2); TBC1D5 (TBC1 domain family member 5); SNX10 (Sorting nexin 10); VPS35 (VPS35 retromer complex component); VPS26A (VPS26, retromer complex component A); SNX27 (Sorting nexin 27); ANKRD50 (Ankyrin repeat domain 50); DENND5A (DENN domain containing 5A); SNX30 (Sorting nexin family member 30); SNX12 (Sorting nexin 12); SLC35D1 (UDP-N-acetylglucosamine/UDP-glucose/GDP-mannose transporter-like); WASHC4 (WASH complex subunit 4); SNX4 (Sorting nexin 4); DENND4A (DENN domain containing 4A); SNX17 (Sorting nexin 17); FKBP15 (FKBP prolyl isomerase 15); VPS26B (VPS26, retromer complex component B); WASHC1 (WAS protein family homolog 1); DENND5B (DENN domain containing 5B) -> Mixed, incl. Retromer complex, and WASH complex
ENSCPUP00000003403 (annotation not available); ENSCPUP00000003408 (annotation not available); SNX31 (Sorting nexin 31); SNX5 (Sorting nexin 5); SNX1 (Sorting nexin 1); SORCS3 (Sortilin related VPS10 domain containing receptor 3); SNX8 (Sorting nexin 8); SNX7 (Sorting nexin 7); RCSD1 (RCSD domain containing 1); TBC1D23 (TBC1 domain family member 23); LOC106889194 (Vacuolar protein sorting-associated protein 29-like); WASHC3 (WASH complex subunit 3); VPS29 (VPS29 retromer complex component); WASHC5 (WASH complex subunit 5); LOC106897459 (WASH complex subunit FAM21A-like); SNX3 (Sorting nexin 3); LOC106885440 (dnaJ homolog subfamily C member 13); SNX2 (Sorting nexin 2); TBC1D5 (TBC1 domain family member 5); SNX10 (Sorting nexin 10); VPS35 (VPS35 retromer complex component); VPS26A (VPS26, retromer complex component A); SNX27 (Sorting nexin 27); SNX30 (Sorting nexin family member 30); SNX12 (Sorting nexin 12); WASHC4 (WASH complex subunit 4); SNX4 (Sorting nexin 4); SNX17 (Sorting nexin 17); VPS26B (VPS26, retromer complex component B); WASHC1 (WAS protein family homolog 1) -> Mixed, incl. Retromer complex, and WASH complex
ENSCPUP00000003403 (annotation not available); ENSCPUP00000003408 (annotation not available); SNX5 (Sorting nexin 5); SNX1 (Sorting nexin 1); SNX8 (Sorting nexin 8); LOC106889194 (Vacuolar protein sorting-associated protein 29-like); VPS29 (VPS29 retromer complex component); SNX3 (Sorting nexin 3); SNX2 (Sorting nexin 2); TBC1D5 (TBC1 domain family member 5); VPS35 (VPS35 retromer complex component); VPS26A (VPS26, retromer complex component A); SNX27 (Sorting nexin 27); SNX30 (Sorting nexin family member 30); SNX12 (Sorting nexin 12); SNX4 (Sorting nexin 4); VPS26B (VPS26, retromer complex component B) -> Retromer complex, and PX domain
SNX1 (Sorting nexin 1); SNX8 (Sorting nexin 8); LOC106889194 (Vacuolar protein sorting-associated protein 29-like); VPS29 (VPS29 retromer complex component); SNX2 (Sorting nexin 2); TBC1D5 (TBC1 domain family member 5); VPS35 (VPS35 retromer complex component); VPS26A (VPS26, retromer complex component A); SNX27 (Sorting nexin 27); VPS26B (VPS26, retromer complex component B) -> Retromer complex
SNX1 (Sorting nexin 1); VPS29 (VPS29 retromer complex component); SNX2 (Sorting nexin 2); VPS35 (VPS35 retromer complex component); VPS26A (VPS26, retromer complex component A) -> Retromer complex
FADD (Fas associated via death domain); FAS (Fas cell surface death receptor); CASP8 (Caspase 8); CASP10 (Caspase 10); CFLAR (CASP8 and FADD like apoptosis regulator) -> Death-inducing signaling complex
SNX31 (Sorting nexin 31); RCSD1 (RCSD domain containing 1); TBC1D23 (TBC1 domain family member 23); WASHC3 (WASH complex subunit 3); WASHC5 (WASH complex subunit 5); LOC106897459 (WASH complex subunit FAM21A-like); LOC106885440 (dnaJ homolog subfamily C member 13); WASHC4 (WASH complex subunit 4); SNX17 (Sorting nexin 17); WASHC1 (WAS protein family homolog 1) -> WASH complex, and Vesicle tethering to Golgi
WASHC3 (WASH complex subunit 3); WASHC5 (WASH complex subunit 5); LOC106897459 (WASH complex subunit FAM21A-like); WASHC4 (WASH complex subunit 4); WASHC1 (WAS protein family homolog 1) -> WASH complex
DENND4C (DENN domain containing 4C); ANKFY1 (Ankyrin repeat and FYVE domain containing 1); DENND5A (DENN domain containing 5A); SLC35D1 (UDP-N-acetylglucosamine/UDP-glucose/GDP-mannose transporter-like); DENND4A (DENN domain containing 4A); DENND5B (DENN domain containing 5B) -> Domain found in a variety of signalling proteins, always encircled by uDENN and dDENN, and UDP-glucuronic acid transmembrane transport
SNX14 (Sorting nexin 14); LOC106888360 (Uncharacterized protein F13E9.13, mitochondrial-like); C19orf12 (Chromosome unknown open reading frame, human C19orf12); SNX13 (Sorting nexin 13); SNX20 (Sorting nexin 20); SNX25 (Sorting nexin 25) -> PXA domain, and Mitochondrial calcium ion homeostasis
ENSCPUP00000002339 (annotation not available); TMEM198 (Transmembrane protein 198); PAQR3 (Progestin and adipoQ receptor family member 3); ASAP2 (ArfGAP with SH3 domain, ankyrin repeat and PH domain 2); ARAP3 (ArfGAP with RhoGAP domain, ankyrin repeat and PH domain 3); ADAP1 (ArfGAP with dual PH domains 1); ARFGAP3 (ADP ribosylation factor GTPase activating protein 3); KIF13B (Kinesin family member 13B); PAQR5 (Progestin and adipoQ receptor family member 5); AGAP3 (ArfGAP with GTPase domain, ankyrin repeat and PH domain 3); ARAP2 (ArfGAP with RhoGAP domain, ankyrin repeat and PH domain 2); ARFGAP1 (ADP ribosylation factor GTPase activating protein 1); PAQR8 (Progestin and adipoQ receptor family member 8); ASAP1 (ArfGAP with SH3 domain, ankyrin repeat and PH domain 1); ACAP3 (ArfGAP with coiled-coil, ankyrin repeat and PH domains 3); SYNPO2 (Synaptopodin 2); ASAP3 (ArfGAP with SH3 domain, ankyrin repeat and PH domain 3); ENSCPUP00000018979 (annotation not available); FNDC1 (Fibronectin type III domain containing 1); ADIPOR1 (Adiponectin receptor 1); SMAP1 (Small ArfGAP 1); APPL2 (Adaptor protein, phosphotyrosine interacting with PH domain and leucin); LOC106901531 (arf-GAP with dual PH domain-containing protein 1-like); AGAP1 (ArfGAP with GTPase domain, ankyrin repeat and PH domain 1); PAQR7 (Progestin and adipoQ receptor family member 7); ENSCPUP00000024312 (annotation not available); APPL1 (Adaptor protein, phosphotyrosine interacting with PH domain and leucin); LOC106899381 (arf-GAP with SH3 domain, ANK repeat and PH domain-containing protein 2); ACAP2 (ArfGAP with coiled-coil, ankyrin repeat and PH domains 2); IGDCC3 (Immunoglobulin superfamily DCC subclass member 3); ADIPOQ (Adiponectin, C1Q and collagen domain containing); SMAP2 (Small ArfGAP2); ADIPOR2 (Adiponectin receptor 2); GIT1 (GIT ArfGAP 1) -> Putative GTP-ase activating proteins for the small GTPase, ARF, and Haemolysin-III related
ENSCPUP00000002339 (annotation not available); ASAP2 (ArfGAP with SH3 domain, ankyrin repeat and PH domain 2); ARAP3 (ArfGAP with RhoGAP domain, ankyrin repeat and PH domain 3); ADAP1 (ArfGAP with dual PH domains 1); ARFGAP3 (ADP ribosylation factor GTPase activating protein 3); KIF13B (Kinesin family member 13B); AGAP3 (ArfGAP with GTPase domain, ankyrin repeat and PH domain 3); ARAP2 (ArfGAP with RhoGAP domain, ankyrin repeat and PH domain 2); ARFGAP1 (ADP ribosylation factor GTPase activating protein 1); ASAP1 (ArfGAP with SH3 domain, ankyrin repeat and PH domain 1); ACAP3 (ArfGAP with coiled-coil, ankyrin repeat and PH domains 3); SYNPO2 (Synaptopodin 2); ASAP3 (ArfGAP with SH3 domain, ankyrin repeat and PH domain 3); ENSCPUP00000018979 (annotation not available); SMAP1 (Small ArfGAP 1); LOC106901531 (arf-GAP with dual PH domain-containing protein 1-like); AGAP1 (ArfGAP with GTPase domain, ankyrin repeat and PH domain 1); LOC106899381 (arf-GAP with SH3 domain, ANK repeat and PH domain-containing protein 2); ACAP2 (ArfGAP with coiled-coil, ankyrin repeat and PH domains 2); SMAP2 (Small ArfGAP2); GIT1 (GIT ArfGAP 1) -> Putative GTP-ase activating proteins for the small GTPase, ARF
ASAP2 (ArfGAP with SH3 domain, ankyrin repeat and PH domain 2); ARAP3 (ArfGAP with RhoGAP domain, ankyrin repeat and PH domain 3); ADAP1 (ArfGAP with dual PH domains 1); ARFGAP3 (ADP ribosylation factor GTPase activating protein 3); AGAP3 (ArfGAP with GTPase domain, ankyrin repeat and PH domain 3); ARAP2 (ArfGAP with RhoGAP domain, ankyrin repeat and PH domain 2); ARFGAP1 (ADP ribosylation factor GTPase activating protein 1); ASAP1 (ArfGAP with SH3 domain, ankyrin repeat and PH domain 1); ACAP3 (ArfGAP with coiled-coil, ankyrin repeat and PH domains 3); ASAP3 (ArfGAP with SH3 domain, ankyrin repeat and PH domain 3); ENSCPUP00000018979 (annotation not available); SMAP1 (Small ArfGAP 1); AGAP1 (ArfGAP with GTPase domain, ankyrin repeat and PH domain 1); LOC106899381 (arf-GAP with SH3 domain, ANK repeat and PH domain-containing protein 2); ACAP2 (ArfGAP with coiled-coil, ankyrin repeat and PH domains 2); SMAP2 (Small ArfGAP2) -> Putative GTP-ase activating proteins for the small GTPase, ARF
ARAP3 (ArfGAP with RhoGAP domain, ankyrin repeat and PH domain 3); ARFGAP3 (ADP ribosylation factor GTPase activating protein 3); AGAP3 (ArfGAP with GTPase domain, ankyrin repeat and PH domain 3); ARAP2 (ArfGAP with RhoGAP domain, ankyrin repeat and PH domain 2); ARFGAP1 (ADP ribosylation factor GTPase activating protein 1); ACAP3 (ArfGAP with coiled-coil, ankyrin repeat and PH domains 3); ASAP3 (ArfGAP with SH3 domain, ankyrin repeat and PH domain 3); SMAP1 (Small ArfGAP 1); LOC106899381 (arf-GAP with SH3 domain, ANK repeat and PH domain-containing protein 2); ACAP2 (ArfGAP with coiled-coil, ankyrin repeat and PH domains 2); SMAP2 (Small ArfGAP2) -> Putative GTP-ase activating proteins for the small GTPase, ARF
ARFGAP3 (ADP ribosylation factor GTPase activating protein 3); ARFGAP1 (ADP ribosylation factor GTPase activating protein 1); ACAP3 (ArfGAP with coiled-coil, ankyrin repeat and PH domains 3); SMAP1 (Small ArfGAP 1); SMAP2 (Small ArfGAP2) -> Putative GTP-ase activating proteins for the small GTPase, ARF
TMEM198 (Transmembrane protein 198); PAQR3 (Progestin and adipoQ receptor family member 3); PAQR5 (Progestin and adipoQ receptor family member 5); FNDC1 (Fibronectin type III domain containing 1); ADIPOR1 (Adiponectin receptor 1); APPL2 (Adaptor protein, phosphotyrosine interacting with PH domain and leucin); PAQR7 (Progestin and adipoQ receptor family member 7); ENSCPUP00000024312 (annotation not available); APPL1 (Adaptor protein, phosphotyrosine interacting with PH domain and leucin); IGDCC3 (Immunoglobulin superfamily DCC subclass member 3); ADIPOQ (Adiponectin, C1Q and collagen domain containing); ADIPOR2 (Adiponectin receptor 2) -> Mixed, incl. Adiponectin-activated signaling pathway, and Haemolysin-III related
TMEM198 (Transmembrane protein 198); FNDC1 (Fibronectin type III domain containing 1); APPL2 (Adaptor protein, phosphotyrosine interacting with PH domain and leucin); APPL1 (Adaptor protein, phosphotyrosine interacting with PH domain and leucin); IGDCC3 (Immunoglobulin superfamily DCC subclass member 3) -> Regulation of macropinocytosis, and Domain of unknown function (DUF4203)
VPS4B (Vacuolar protein sorting 4 homolog B); C17orf75 (Chromosome unknown open reading frame, human C17orf75); ENSCPUP00000001263 (annotation not available); VPS28 (Vacuolar protein sorting-associated protein 28 homolog); CHMP7 (Charged multivesicular body protein 7); HGS (Hepatocyte growth factor-regulated tyrosine kinase substrate); PDCD6IP (Programmed cell death 6 interacting protein); SPAST (Spastin); TSG101 (Tumor susceptibility 101); UEVLD (UEV and lactate/malate dehyrogenase domains); CHMP2B (Charged multivesicular body protein 2B); VTA1 (Vesicle trafficking 1); SP3 (Sp3 transcription factor); CHMP2A (Charged multivesicular body protein 2A); VPS37C (VPS37C subunit of ESCRT-I); CHMP5 (Charged multivesicular body protein 5); SH3RF2 (SH3 domain containing ring finger 2); VPS37B (VPS37B subunit of ESCRT-I); ZFYVE1 (Zinc finger FYVE-type containing 1); RHPN2 (Rhophilin Rho GTPase binding protein 2); LOC106902937 (Charged multivesicular body protein 3); MVB12A (Multivesicular body subunit 12A); MYNN (Myoneurin); CHMP4B (Charged multivesicular body protein 4B); STAM (Signal transducing adaptor molecule); RHPN1 (Rhophilin Rho GTPase binding protein 1); CHMP1A (Charged multivesicular body protein 1A); CHMP6 (Charged multivesicular body protein 6); VPS4A (Vacuolar protein sorting 4 homolog A); IST1 (IST1 factor associated with ESCRT-III); VPS37D (VPS37D subunit of ESCRT-I); STAM2 (Signal transducing adaptor molecule 2); CC2D1B (Coiled-coil and C2 domain containing 1B); VPS37A (VPS37A subunit of ESCRT-I); VPS36 (Vacuolar protein sorting 36 homolog); CUEDC2 (CUE domain containing 2); ZFYVE19 (Zinc finger FYVE-type containing 19); USP2 (Ubiquitin specific peptidase 2); SNF8 (Vacuolar-sorting protein SNF8); VPS25 (Vacuolar protein sorting 25 homolog); CHMP4C (Charged multivesicular body protein 4C); MVB12B (Multivesicular body subunit 12B); CHMP1B (Charged multivesicular body protein 1B); FBXO28 (F-box protein 28); BROX (BRO1 domain and CAAX motif containing); ENSCPUP00000026770 (annotation not available); PTPN23 (Protein tyrosine phosphatase non-receptor type 23) -> Endosomal Sorting Complex Required For Transport (ESCRT), and BRO1-like domain
VPS4B (Vacuolar protein sorting 4 homolog B); C17orf75 (Chromosome unknown open reading frame, human C17orf75); ENSCPUP00000001263 (annotation not available); VPS28 (Vacuolar protein sorting-associated protein 28 homolog); CHMP7 (Charged multivesicular body protein 7); HGS (Hepatocyte growth factor-regulated tyrosine kinase substrate); PDCD6IP (Programmed cell death 6 interacting protein); SPAST (Spastin); TSG101 (Tumor susceptibility 101); UEVLD (UEV and lactate/malate dehyrogenase domains); CHMP2B (Charged multivesicular body protein 2B); VTA1 (Vesicle trafficking 1); CHMP2A (Charged multivesicular body protein 2A); VPS37C (VPS37C subunit of ESCRT-I); CHMP5 (Charged multivesicular body protein 5); VPS37B (VPS37B subunit of ESCRT-I); ZFYVE1 (Zinc finger FYVE-type containing 1); LOC106902937 (Charged multivesicular body protein 3); MVB12A (Multivesicular body subunit 12A); CHMP4B (Charged multivesicular body protein 4B); STAM (Signal transducing adaptor molecule); CHMP1A (Charged multivesicular body protein 1A); CHMP6 (Charged multivesicular body protein 6); VPS4A (Vacuolar protein sorting 4 homolog A); IST1 (IST1 factor associated with ESCRT-III); VPS37D (VPS37D subunit of ESCRT-I); STAM2 (Signal transducing adaptor molecule 2); CC2D1B (Coiled-coil and C2 domain containing 1B); VPS37A (VPS37A subunit of ESCRT-I); VPS36 (Vacuolar protein sorting 36 homolog); ZFYVE19 (Zinc finger FYVE-type containing 19); USP2 (Ubiquitin specific peptidase 2); SNF8 (Vacuolar-sorting protein SNF8); VPS25 (Vacuolar protein sorting 25 homolog); CHMP4C (Charged multivesicular body protein 4C); MVB12B (Multivesicular body subunit 12B); CHMP1B (Charged multivesicular body protein 1B); BROX (BRO1 domain and CAAX motif containing); ENSCPUP00000026770 (annotation not available); PTPN23 (Protein tyrosine phosphatase non-receptor type 23) -> Endosomal Sorting Complex Required For Transport (ESCRT), and BRO1-like domain
VPS4B (Vacuolar protein sorting 4 homolog B); C17orf75 (Chromosome unknown open reading frame, human C17orf75); ENSCPUP00000001263 (annotation not available); VPS28 (Vacuolar protein sorting-associated protein 28 homolog); CHMP7 (Charged multivesicular body protein 7); HGS (Hepatocyte growth factor-regulated tyrosine kinase substrate); PDCD6IP (Programmed cell death 6 interacting protein); TSG101 (Tumor susceptibility 101); UEVLD (UEV and lactate/malate dehyrogenase domains); CHMP2B (Charged multivesicular body protein 2B); VTA1 (Vesicle trafficking 1); CHMP2A (Charged multivesicular body protein 2A); VPS37C (VPS37C subunit of ESCRT-I); CHMP5 (Charged multivesicular body protein 5); VPS37B (VPS37B subunit of ESCRT-I); LOC106902937 (Charged multivesicular body protein 3); MVB12A (Multivesicular body subunit 12A); CHMP4B (Charged multivesicular body protein 4B); STAM (Signal transducing adaptor molecule); CHMP1A (Charged multivesicular body protein 1A); CHMP6 (Charged multivesicular body protein 6); VPS4A (Vacuolar protein sorting 4 homolog A); IST1 (IST1 factor associated with ESCRT-III); VPS37D (VPS37D subunit of ESCRT-I); STAM2 (Signal transducing adaptor molecule 2); VPS37A (VPS37A subunit of ESCRT-I); VPS36 (Vacuolar protein sorting 36 homolog); ZFYVE19 (Zinc finger FYVE-type containing 19); SNF8 (Vacuolar-sorting protein SNF8); VPS25 (Vacuolar protein sorting 25 homolog); CHMP4C (Charged multivesicular body protein 4C); MVB12B (Multivesicular body subunit 12B); CHMP1B (Charged multivesicular body protein 1B); PTPN23 (Protein tyrosine phosphatase non-receptor type 23) -> Endosomal Sorting Complex Required For Transport (ESCRT)
VPS4B (Vacuolar protein sorting 4 homolog B); C17orf75 (Chromosome unknown open reading frame, human C17orf75); ENSCPUP00000001263 (annotation not available); VPS28 (Vacuolar protein sorting-associated protein 28 homolog); CHMP7 (Charged multivesicular body protein 7); HGS (Hepatocyte growth factor-regulated tyrosine kinase substrate); TSG101 (Tumor susceptibility 101); UEVLD (UEV and lactate/malate dehyrogenase domains); CHMP2B (Charged multivesicular body protein 2B); VTA1 (Vesicle trafficking 1); CHMP2A (Charged multivesicular body protein 2A); VPS37C (VPS37C subunit of ESCRT-I); CHMP5 (Charged multivesicular body protein 5); VPS37B (VPS37B subunit of ESCRT-I); LOC106902937 (Charged multivesicular body protein 3); MVB12A (Multivesicular body subunit 12A); STAM (Signal transducing adaptor molecule); CHMP1A (Charged multivesicular body protein 1A); CHMP6 (Charged multivesicular body protein 6); VPS4A (Vacuolar protein sorting 4 homolog A); IST1 (IST1 factor associated with ESCRT-III); VPS37D (VPS37D subunit of ESCRT-I); STAM2 (Signal transducing adaptor molecule 2); VPS37A (VPS37A subunit of ESCRT-I); VPS36 (Vacuolar protein sorting 36 homolog); SNF8 (Vacuolar-sorting protein SNF8); VPS25 (Vacuolar protein sorting 25 homolog); MVB12B (Multivesicular body subunit 12B); CHMP1B (Charged multivesicular body protein 1B) -> Endosomal Sorting Complex Required For Transport (ESCRT)
ENSCPUP00000001263 (annotation not available); VPS28 (Vacuolar protein sorting-associated protein 28 homolog); CHMP7 (Charged multivesicular body protein 7); HGS (Hepatocyte growth factor-regulated tyrosine kinase substrate); TSG101 (Tumor susceptibility 101); UEVLD (UEV and lactate/malate dehyrogenase domains); VPS37C (VPS37C subunit of ESCRT-I); VPS37B (VPS37B subunit of ESCRT-I); MVB12A (Multivesicular body subunit 12A); STAM (Signal transducing adaptor molecule); CHMP6 (Charged multivesicular body protein 6); VPS37D (VPS37D subunit of ESCRT-I); STAM2 (Signal transducing adaptor molecule 2); VPS37A (VPS37A subunit of ESCRT-I); VPS36 (Vacuolar protein sorting 36 homolog); SNF8 (Vacuolar-sorting protein SNF8); VPS25 (Vacuolar protein sorting 25 homolog); MVB12B (Multivesicular body subunit 12B) -> ESCRT complex
VPS28 (Vacuolar protein sorting-associated protein 28 homolog); TSG101 (Tumor susceptibility 101); VPS37C (VPS37C subunit of ESCRT-I); VPS37B (VPS37B subunit of ESCRT-I); MVB12A (Multivesicular body subunit 12A); CHMP6 (Charged multivesicular body protein 6); VPS37A (VPS37A subunit of ESCRT-I); VPS36 (Vacuolar protein sorting 36 homolog); SNF8 (Vacuolar-sorting protein SNF8); VPS25 (Vacuolar protein sorting 25 homolog); MVB12B (Multivesicular body subunit 12B) -> ESCRT complex
VPS28 (Vacuolar protein sorting-associated protein 28 homolog); TSG101 (Tumor susceptibility 101); VPS37B (VPS37B subunit of ESCRT-I); MVB12A (Multivesicular body subunit 12A); VPS37A (VPS37A subunit of ESCRT-I); MVB12B (Multivesicular body subunit 12B) -> ESCRT I complex
VPS4B (Vacuolar protein sorting 4 homolog B); C17orf75 (Chromosome unknown open reading frame, human C17orf75); CHMP2B (Charged multivesicular body protein 2B); VTA1 (Vesicle trafficking 1); CHMP2A (Charged multivesicular body protein 2A); CHMP5 (Charged multivesicular body protein 5); LOC106902937 (Charged multivesicular body protein 3); CHMP1A (Charged multivesicular body protein 1A); VPS4A (Vacuolar protein sorting 4 homolog A); IST1 (IST1 factor associated with ESCRT-III); CHMP1B (Charged multivesicular body protein 1B) -> Snf7, and Multivesicular body assembly
VPS4B (Vacuolar protein sorting 4 homolog B); CHMP2B (Charged multivesicular body protein 2B); CHMP2A (Charged multivesicular body protein 2A); LOC106902937 (Charged multivesicular body protein 3); CHMP1B (Charged multivesicular body protein 1B) -> Snf7, and Multivesicular body assembly
